A KEGG organism pathway
Organism: Clinocottus analis (woolly sculpin) (Eukaryotes > Animals > Fishes > other Teleostei)
Derived from the reference map by orthology, which does not show that the pathway is active here.

## Interactions and regulation (reference wiring, genes placed by orthology)
  Key: -> activation, -| inhibition, => induced expression, =| repressed expression, --- binding, -+- dissociation, ..> indirect effect, -/- lost interaction, ... state change.
  tgfb1a group (tgfb1a, tgfb2, tgfb5, tgfb3, 137785481 [TGFB3]) -> tgfbr1b group (tgfbr1b, tgfbr2l, tgfbr2b, 137784531 [TGFBR2])
  tgfbr1b group -> smad3b/137781991 [SMAD3]
  ADP -> stk11
  stk11 -> prkaa1 group (prkaa1, prkaa2, prkab2, prkab1a, prkab1b, prkag3b, prkag3a, 137794791 [PRKAB], 137788500 [PRKAG], 137803319 [PRKAG]); foxo1a group (foxo1a, foxo6b, foxo3b, foxo3a, foxo4, 137803101 [FOXO1], 137781820 [FOXO6]) (phosphorylation)
  prkaa1 group -> foxo1a group (phosphorylation)
  AMP -> stk11
  smad4a group (smad4a, smad10a, 137780908 [SMAD4], 137805112 [SMAD4]) -> smad3b/137781991 [SMAD3]
  mapk8a group (mapk8a, mapk10, mapk8b, mapk9, 137799381 [JNK]) -> foxo1a group (phosphorylation)
  137796275 [STK4] -> foxo1a group (phosphorylation)
  nlk1/nlk2 -| foxo1a group (phosphorylation)
  igf1/igf3 -> igf1rb/igf1ra
  igf1rb/igf1ra -> si:ch73-335l21.1/si:ch211-284e13.4/137793926 [IRS2]
  si:ch73-335l21.1/si:ch211-284e13.4/137793926 [IRS2] -> pik3cb group (pik3cb, pik3cd, pik3r2, pik3r1, pik3r3b, 137778971 [PIK3CA_B_D], zgc:158659, 137795621 [PIK3CA_B_D], 137781899 [PIK3R1_2_3], 137793496 [PIK3R1_2_3], 137804844 [PIK3R1_2_3])
  pik3cb group -> Phosphatidylinositol-3,4,5-trisphosphate
  Phosphatidylinositol-3,4,5-trisphosphate -> pdpk1b
  pdpk1b -> ikbkb/137789353 [IKBKA]; akt3a group (akt3a, akt1, akt2, akt3b, 137802248 [AKT]); sgk1 group (sgk1, sgk2a, sgk3, si:ch211-195b13.1) (phosphorylation)
  sgk1 group -| foxo1a group (phosphorylation)
  akt3a group -> ikbkb/137789353 [IKBKA] (phosphorylation)
  akt3a group -| foxo1a group (phosphorylation)
  ikbkb/137789353 [IKBKA] -| foxo1a group (phosphorylation)
  ikbkb/137789353 [IKBKA] -| ptenb/137779725 [PTEN]
  ptenb/137779725 [PTEN] -| Phosphatidylinositol-3,4,5-trisphosphate (dephosphorylation)
  ins -> insrb/insra
  insrb/insra -> si:ch73-335l21.1/si:ch211-284e13.4/137793926 [IRS2]
  setd7 -| foxo1a group (methylation)
  L-Glutamate -> grm1a/grm1b
  grm1a/grm1b --- homer2 group (homer2, homer1b, 137783753 [HOMER], 137793698 [HOMER]); agap2/137796438 [AGAP2]
  homer2 group -> pik3cb group (indirect effect)
  agap2/137796438 [AGAP2] -> pik3cb group (indirect effect)
  il6 -> stat3 (indirect effect)
  stat3 -> foxo1a group
  il10 -> stat3 (indirect effect)
  csnk1e/137786914 [CSNK1E] -> foxo1a group (phosphorylation)
  mapk11 group (mapk11, mapk12b, mapk14a, mapk13, mapk14b, mapk12a, zgc:171775) -> foxo1a group (phosphorylation)
  cdk2 -| foxo1a group (phosphorylation)
  prmt1 -> foxo1a group (methylation)
  usp7 -| foxo1a group
  foxo1a group => ccnb1/ccnb2/ccnb3; ccnd1 group (ccnd1, ccndx, ccnd2a, 137803969 [CCND1], 137791572 [CCND2]); ccng2/137778947 [CCNG2]; cdkn2; cdkn2d; cdkn1d/cdkn1a; cdkn1bb/137791283 [CDKN1B]; rbl2; plk1 group (plk1, plk2b, plk3, plk4); gadd45ga group (gadd45ga, gadd45aa, gadd45gb.1, gadd45ab, 137783946 [GADD45], 137787441 [GADD45], 137795472 [GADD45]); faslg/cd40lg/137781191 [TNFSF6]; bcl6ab/bcl6aa; bnip4/zgc:73226; atg12; gabarapl2 group (gabarapl2, zgc:92606, 137786077 [GABARAP], 137792347 [GABARAP]); cat; sod2; atm; pck2/pck1; g6pc3/g6pc1a.2; il7r; 137794551 [KLF2]; s1pr1/s1pr4; rag1/rag2; fbxo25/fbxo32
  egf -> egfra/137788486 [EGFR]
  egfra/137788486 [EGFR] -> grb2b/grb2a
  grb2b/grb2a -> sos2/137802025 [SOS]
  sos2/137802025 [SOS] -> kras/137803869 [HRAS]/zgc:55558
  kras/137803869 [HRAS]/zgc:55558 -> braf/raf1a/araf
  braf/raf1a/araf -> map2k1/map2k2a (phosphorylation)
  map2k1/map2k2a -> mapk1/mapk3 (phosphorylation)
  mapk1/mapk3 -| foxo1a group (phosphorylation)

## Genes
  137778971: phosphatidylinositol-4,5-bisphosphate 3-kinase catalytic subunit alpha/beta/delta [K00922; EC 2.7.1.153]
  pik3cb (137790599): phosphatidylinositol-4,5-bisphosphate 3-kinase catalytic subunit alpha/beta/delta [K00922; EC 2.7.1.153]
  zgc:158659 (137791989): phosphatidylinositol-4,5-bisphosphate 3-kinase catalytic subunit alpha/beta/delta [K00922; EC 2.7.1.153]
  137795621: phosphatidylinositol-4,5-bisphosphate 3-kinase catalytic subunit alpha/beta/delta [K00922; EC 2.7.1.153]
  pik3cd (137800649): phosphatidylinositol-4,5-bisphosphate 3-kinase catalytic subunit alpha/beta/delta [K00922; EC 2.7.1.153]
  g6pc3 (137789252): glucose-6-phosphatase 3 [K01084; EC 3.1.3.9]
  g6pc1a.2 (137789401): glucose-6-phosphatase catalytic subunit 1 isoform X1 [K01084; EC 3.1.3.9]
  137779725: phosphatidylinositol-3,4,5-trisphosphate 3-phosphatase and dual-specificity protein phosphatase PTEN [K01110; EC 3.1.3.16, 3.1.3.48, 3.1.3.67]
  ptenb (137801846): phosphatidylinositol-3,4,5-trisphosphate 3-phosphatase and dual-specificity protein phosphatase PTEN [K01110; EC 3.1.3.16, 3.1.3.48, 3.1.3.67]
  pck2 (137788825): phosphoenolpyruvate carboxykinase [GTP], mitochondrial [K01596; EC 4.1.1.32]
  pck1 (137798838): phosphoenolpyruvate carboxykinase, cytosolic [GTP] isoform X1 [K01596; EC 4.1.1.32]
  cdk2 (137796359): cyclin-dependent kinase 2 [K02206; EC 2.7.11.22]
  pik3r2 (137779115): phosphoinositide-3-kinase regulatory subunit alpha/beta/delta [K02649]
  137781899: phosphoinositide-3-kinase regulatory subunit alpha/beta/delta [K02649]
  pik3r1 (137784304): phosphoinositide-3-kinase regulatory subunit alpha/beta/delta [K02649]
  pik3r3b (137793488): phosphoinositide-3-kinase regulatory subunit alpha/beta/delta [K02649]
  137793496: phosphoinositide-3-kinase regulatory subunit alpha/beta/delta [K02649]
  137804844: phosphoinositide-3-kinase regulatory subunit alpha/beta/delta [K02649]
  137803869: GTPase HRas [K02833]
  sos2 (137788252): son of sevenless [K03099]
  137802025: son of sevenless [K03099]
  cat (137803919): catalase [K03781; EC 1.11.1.6]
  skp2 (137784011): F-box and leucine-rich repeat protein 1 (S-phase kinase-associated protein 2) [K03875]
  s1pr1 (137795484): sphingosine 1-phosphate receptor 1 [K04288]
  s1pr4 (137794693): sphingosine 1-phosphate receptor 4 [K04293]
  egf (137794695): epidermal growth factor [K04357]
  137788486: epidermal growth factor receptor [K04361; EC 2.7.10.1]
  egfra (137805300): epidermal growth factor receptor [K04361; EC 2.7.10.1]
  grb2b (137787082): growth factor receptor-bound protein 2 [K04364]
  grb2a (137795132): growth factor receptor-bound protein 2 [K04364]
  braf (137791277): B-Raf proto-oncogene serine/threonine-protein kinase [K04365; EC 2.7.11.1]
  raf1a (137800137): RAF proto-oncogene serine/threonine-protein kinase [K04366; EC 2.7.11.1]
  map2k1 (137803676): mitogen-activated protein kinase kinase 1 [K04368; EC 2.7.12.2]
  map2k2a (137794580): mitogen-activated protein kinase kinase 2 [K04369; EC 2.7.12.2]
  mapk1 (137779062): mitogen-activated protein kinase 1/3 [K04371; EC 2.7.11.24]
  mapk3 (137787155): mitogen-activated protein kinase 1/3 [K04371; EC 2.7.11.24]
  tgfbr2l (137779371): TGF-beta receptor type-2 [K04388; EC 2.7.11.30]
  tgfbr2b (137781618): TGF-beta receptor type-2 [K04388; EC 2.7.11.30]
  137784531: TGF-beta receptor type-2 [K04388; EC 2.7.11.30]
  137781191: tumor necrosis factor ligand superfamily member 6 [K04389]
  faslg (137795585): tumor necrosis factor ligand superfamily member 6 [K04389]
  cd40lg (137797717): tumor necrosis factor ligand superfamily member 6 [K04389]
  gadd45ga (137779175): growth arrest and DNA-damage-inducible protein [K04402]
  gadd45aa (137779606): growth arrest and DNA-damage-inducible protein [K04402]
  gadd45gb.1 (137783712): growth arrest and DNA-damage-inducible protein [K04402]
  137783946: growth arrest and DNA-damage-inducible protein [K04402]
  137787441: growth arrest and DNA-damage-inducible protein [K04402]
  gadd45ab (137793758): growth arrest and DNA-damage-inducible protein [K04402]
  137795472: growth arrest and DNA-damage-inducible protein [K04402]
  137796275: serine/threonine kinase 4 [K04411]
  mapk8a (137779550): mitogen-activated protein kinase 8/9/10 (c-Jun N-terminal kinase) [K04440; EC 2.7.11.24]
  mapk10 (137783590): mitogen-activated protein kinase 8/9/10 (c-Jun N-terminal kinase) [K04440; EC 2.7.11.24]
  mapk8b (137790018): mitogen-activated protein kinase 8/9/10 (c-Jun N-terminal kinase) [K04440; EC 2.7.11.24]
  mapk9 (137791290): mitogen-activated protein kinase 8/9/10 (c-Jun N-terminal kinase) [K04440; EC 2.7.11.24]
  137799381: mitogen-activated protein kinase 8/9/10 (c-Jun N-terminal kinase) [K04440; EC 2.7.11.24]
  mapk11 (137791309): p38 MAP kinase [K04441; EC 2.7.11.24]
  mapk12b (137791320): p38 MAP kinase [K04441; EC 2.7.11.24]
  zgc:171775 (137800024): p38 MAP kinase [K04441; EC 2.7.11.24]
  mapk14a (137800240): p38 MAP kinase [K04441; EC 2.7.11.24]
  mapk13 (137800930): p38 MAP kinase [K04441; EC 2.7.11.24]
  mapk14b (137801675): p38 MAP kinase [K04441; EC 2.7.11.24]
  mapk12a (137803698): p38 MAP kinase [K04441; EC 2.7.11.24]
  akt3a (137780200): RAC serine/threonine-protein kinase [K04456; EC 2.7.11.1]
  akt1 (137787491): RAC serine/threonine-protein kinase [K04456; EC 2.7.11.1]
  akt2 (137790257): RAC serine/threonine-protein kinase [K04456; EC 2.7.11.1]
  akt3b (137798703): RAC serine/threonine-protein kinase [K04456; EC 2.7.11.1]
  137802248: RAC serine/threonine-protein kinase [K04456; EC 2.7.11.1]
  137789353: inhibitor of nuclear factor kappa-B kinase subunit alpha-like isoform X1 [K04467; EC 2.7.11.10]
  nlk1 (137786276): nemo like kinase [K04468; EC 2.7.11.24]
  nlk2 (137790268): nemo like kinase [K04468; EC 2.7.11.24]
  137786873: E1A/CREB-binding protein [K04498; EC 2.3.1.48]
  ep300b (137787260): E1A/CREB-binding protein [K04498; EC 2.3.1.48]
  ep300a (137789222): E1A/CREB-binding protein [K04498; EC 2.3.1.48]
  crebbpa (137795049): E1A/CREB-binding protein [K04498; EC 2.3.1.48]
  137780908: mothers against decapentaplegic homolog 4 [K04501]
  smad4a (137784142): mothers against decapentaplegic homolog 4 [K04501]
  smad10a (137784452): mothers against decapentaplegic homolog 4 [K04501]
  137805112: mothers against decapentaplegic homolog 4 [K04501]
  ccnd1 (137803285): G1/S-specific cyclin-D1 [K04503]
  137803969: G1/S-specific cyclin-D1 [K04503]
  ins (137787968): insulin [K04526]
  insrb (137794643): insulin receptor [K04527; EC 2.7.10.1]
  insra (137803707): insulin receptor [K04527; EC 2.7.10.1]
  sod2 (137785867): superoxide dismutase, Fe-Mn family [K04564; EC 1.15.1.1]
  grm1a (137785673): metabotropic glutamate receptor 1 [K04603]
  grm1b (137788073): metabotropic glutamate receptor 1 [K04603]
  tgfbr1b (137788471): TGF-beta receptor type-1 [K04674; EC 2.7.11.30]
  cdkn2 (137793158): cyclin-dependent kinase inhibitor 2B [K04685]
  stat3 (137786213): signal transducer and activator of transcription 3 [K04692]
  atm (137790772): serine-protein kinase ATM [K04728; EC 2.7.11.1]
  il7r (137779314): interleukin 7 receptor [K05072]
  igf1rb (137785445): insulin-like growth factor 1 receptor [K05087; EC 2.7.10.1]
  igf1ra (137804342): insulin-like growth factor 1 receptor [K05087; EC 2.7.10.1]
  il6 (137785018): interleukin 6 [K05405]
  il10 (137796339): interleukin 10 [K05443]
  igf1 (137791356): insulin-like growth factor 1 [K05459]
  igf3 (137801026): insulin-like growth factor 1 [K05459]
  ccnb1 (137783682): G2/mitotic-specific cyclin-B1 [K05868]
  pdpk1b (137789268): 3-phosphoinositide dependent protein kinase-1 [K06276; EC 2.7.11.1]
  cdkn2d (137799617): cyclin-dependent kinase inhibitor 2D [K06623]
  137791283: cyclin-dependent kinase inhibitor 1B [K06624]
  cdkn1bb (137804380): cyclin-dependent kinase inhibitor 1B [K06624]
  cdkn1d (137791461): cyclin-dependent kinase inhibitor 1A [K06625]
  cdkn1a (137795844): cyclin-dependent kinase inhibitor 1A [K06625]
  plk1 (137793303): polo-like kinase 1 [K06631; EC 2.7.11.21]
  mdm2 (137791526): E3 ubiquitin-protein ligase Mdm2 [K06643; EC 2.3.2.27]
  137793926: insulin receptor substrate 2-like isoform X1 [K07187]
  137791953: MFS transporter, SP family, solute carrier family 2 (facilitated glucose transporter), member 4 [K07191]
  prkaa1 (137783898): 5'-AMP-activated protein kinase, catalytic alpha subunit [K07198; EC 2.7.11.31]
  prkaa2 (137795424): 5'-AMP-activated protein kinase, catalytic alpha subunit [K07198; EC 2.7.11.31]
  prkab2 (137782122): 5'-AMP-activated protein kinase, regulatory beta subunit [K07199]
  prkab1a (137784242): 5'-AMP-activated protein kinase, regulatory beta subunit [K07199]
  137794791: 5'-AMP-activated protein kinase, regulatory beta subunit [K07199]
  prkab1b (137805327): 5'-AMP-activated protein kinase, regulatory beta subunit [K07199]
  prkag3b (137782870): 5'-AMP-activated protein kinase subunit gamma-3b isoform X1 [K07200]
  137788500: 5'-AMP-activated protein kinase subunit gamma-2-like [K07200]
  prkag3a (137793942): 5'-AMP-activated protein kinase subunit gamma-1 [K07200]
  137803319: 5'-AMP-activated protein kinase subunit gamma-1-like isoform X1 [K07200]
  foxo1a (137790582): forkhead box protein O1 [K07201]
  137803101: forkhead box protein O1 [K07201]
  ikbkb (137805432): inhibitor of nuclear factor kappa-B kinase subunit beta [K07209; EC 2.7.11.10]
  stk11 (137782168): serine/threonine-protein kinase 11 [K07298; EC 2.7.11.1]
  zgc:55558 (137786590): GTPase KRas [K07827]
  kras (137803715): GTPase KRas [K07827]
  atg12 (137781265): ubiquitin-like protein ATG12 [K08336]
  zgc:92606 (137781492): GABA(A) receptor-associated protein [K08341]
  137786077: GABA(A) receptor-associated protein [K08341]
  137792347: GABA(A) receptor-associated protein [K08341]
  gabarapl2 (137803899): GABA(A) receptor-associated protein [K08341]
  araf (137805030): A-Raf proto-oncogene serine/threonine-protein kinase [K08845; EC 2.7.11.1]
  plk2b (137779150): polo-like kinase 2 [K08861; EC 2.7.11.21]
  plk3 (137782323): polo-like kinase 3 [K08862; EC 2.7.11.21]
  plk4 (137788241): polo-like kinase 4 [K08863; EC 2.7.11.21]
  137786914: casein kinase 1, epsilon [K08960; EC 2.7.11.1]
  csnk1e (137789549): casein kinase 1, epsilon [K08960; EC 2.7.11.1]
  137780194: forkhead box protein G [K09385]
  foxg1c (137791053): forkhead box protein G [K09385]
  foxg1a (137802505): forkhead box protein G [K09385]
  foxo6b (137785184): forkhead box protein O3 [K09408]
  foxo3b (137785423): forkhead box protein O3 [K09408]
  foxo3a (137788129): forkhead box protein O3 [K09408]
  137778947: cyclin G2 [K10146]
  ccng2 (137783602): cyclin G2 [K10146]
  ccndx (137787158): G1/S-specific cyclin-D2 [K10151]
  137791572: G1/S-specific cyclin-D2 [K10151]
  ccnd2a (137804124): G1/S-specific cyclin-D2 [K10151]
  fbxo25 (137785500): F-box protein 25/32 [K10305]
  fbxo32 (137799582): F-box protein 25/32 [K10305]
  rag1 (137803757): V(D)J recombination-activating protein 1 [K10628; EC 2.3.2.27]
  rag2 (137804286): recombination-activating protein 2 [K10988]
  sirt1 (137779724): NAD-dependent protein deacetylase sirtuin 1 [K11411; EC 2.3.1.286]
  setd7 (137796855): [histone H3]-lysine4 N-methyltransferase [K11431; EC 2.1.1.364]
  prmt1 (137799065): type I protein arginine methyltransferase [K11434; EC 2.1.1.319]
  usp7 (137787060): ubiquitin carboxyl-terminal hydrolase 7 [K11838; EC 3.4.19.12]
  foxo4 (137793170): forkhead box protein O4 [K12358]
  si:ch211-195b13.1 (137784906): serum/glucocorticoid-regulated kinase 1 [K13302; EC 2.7.11.1]
  sgk1 (137785342): serum/glucocorticoid-regulated kinase 1 [K13302; EC 2.7.11.1]
  sgk2a (137800173): serum/glucocorticoid-regulated kinase 2 [K13303; EC 2.7.11.1]
  sgk3 (137788696): serum/glucocorticoid-regulated kinase 3 [K13304; EC 2.7.11.1]
  tgfb1a (137790230): transforming growth factor beta-1 [K13375]
  tgfb2 (137781740): transforming growth factor beta-2 [K13376]
  tgfb5 (137789583): transforming growth factor beta-2 [K13376]
  137785481: transforming growth factor beta-3 [K13377]
  tgfb3 (137787696): transforming growth factor beta-3 [K13377]
  137783753: homer [K15010]
  137793698: homer [K15010]
  homer2 (137801957): homer [K15010]
  homer1b (137804992): homer [K15010]
  bnip4 (137779573): BCL2/adenovirus E1B 19 kDa protein-interacting protein 3 [K15464]
  zgc:73226 (137783454): BCL2/adenovirus E1B 19 kDa protein-interacting protein 3 [K15464]
  bcl6ab (137780987): B-cell lymphoma 6 protein [K15618]
  bcl6aa (137794751): B-cell lymphoma 6 protein [K15618]
  si:ch73-335l21.1 (137792106): insulin receptor substrate 1 [K16172]
  si:ch211-284e13.4 (137802499): insulin receptor substrate 1 [K16172]
  rbl2 (137799716): retinoblastoma-like protein 2 [K16332]
  137794551: Krueppel-like factor 2 [K17845]
  137781820: forkhead box protein O6 [K17847]
  137796438: Arf-GAP with GTPase, ANK repeat and PH domain-containing protein 2 [K17848]
  agap2 (137800235): Arf-GAP with GTPase, ANK repeat and PH domain-containing protein 2 [K17848]
  ccnb2 (137782821): G2/mitotic-specific cyclin-B2 [K21770]
  ccnb3 (137792295): G2/mitotic-specific cyclin-B3 [K21771]
  137781991: mothers against decapentaplegic homolog 3 [K23605]
  smad3b (137803728): mothers against decapentaplegic homolog 3 [K23605]

This pathway is FoxO signaling pathway - Clinocottus analis (woolly sculpin).
KEGG pathway cana04068
Class: Environmental Information Processing > Signal transduction
